Pentose phosphate pathway - Taurinivorans muris
KEGG pathway tmur00030
Organism: Taurinivorans muris (Prokaryotes > Bacteria > Thermodesulfobacteriota > Taurinivorans)
Projected from a reference pathway through KEGG orthologs, so not all of it need apply to this organism.
Class: Metabolism > Carbohydrate metabolism

The pentose phosphate pathway is a process of glucose turnover that produces NADPH as reducing equivalents and pentoses as essential parts of nucleotides. There are two different phases in the pathway. One is irreversible oxidative phase in which glucose-6P is converted to ribulose-5P by oxidative decarboxylation, and NADPH is generated. The other is reversible non-oxidative phase in which phosphorylated sugars are interconverted to generate xylulose-5P, ribulose-5P, and ribose-5P. Phosphoribosyl pyrophosphate (PRPP) formed from ribose-5P is an activated compound used in the biosynthesis of histidine and purine/pyrimidine nucleotides. This pathway map also shows the Entner-Doudoroff pathway where 6-P-gluconate is dehydrated and then cleaved into pyruvate and glyceraldehyde-3P.

## Pentose phosphate pathway (Pentose phosphate cycle) (module M00004, partly present)
(1) beta-D-Glucose 6-phosphate => D-Glucono-1,5-lactone 6-phosphate. Reaction R02736 or R10907. No gene is listed for this step.
(2) D-Glucono-1,5-lactone 6-phosphate => 6-Phospho-D-gluconate. D-Glucono-1,5-lactone 6-phosphate + H2O <=> 6-Phospho-D-gluconate (R02035, EC 3.1.1.31). Catalysed by 6-phosphogluconolactonase: pgl (JBF11_02735).
(3) 6-Phospho-D-gluconate => D-Ribulose 5-phosphate. Reaction R01528 or R10221. No gene is listed for this step.
(4) D-Ribulose 5-phosphate <=> D-Xylulose 5-phosphate (R01529, EC 5.1.3.1). Catalysed by ribulose-phosphate 3-epimerase: rpe (JBF11_00245).
(5) From the product of step 3: D-Ribulose 5-phosphate <=> D-Ribose 5-phosphate. D-Ribose 5-phosphate <=> D-Ribulose 5-phosphate (R01056, EC 5.3.1.6). Catalysed by ribose 5-phosphate isomerase B: rpiB (JBF11_02010).
(6) D-Ribose 5-phosphate + D-Xylulose 5-phosphate <=> Sedoheptulose 7-phosphate + D-Glyceraldehyde 3-phosphate. Sedoheptulose 7-phosphate + D-Glyceraldehyde 3-phosphate <=> D-Ribose 5-phosphate + D-Xylulose 5-phosphate (R01641, EC 2.2.1.1). Catalysed by transketolase: tkt (JBF11_00240).
(7) Sedoheptulose 7-phosphate + D-Glyceraldehyde 3-phosphate <=> D-Erythrose 4-phosphate + D-Fructose 6-phosphate. Reaction R08575. No gene is listed for this step.
(8) D-Erythrose 4-phosphate + D-Xylulose 5-phosphate <=> D-Fructose 6-phosphate + D-Glyceraldehyde 3-phosphate. D-Fructose 6-phosphate + D-Glyceraldehyde 3-phosphate <=> D-Erythrose 4-phosphate + D-Xylulose 5-phosphate (R01067, EC 2.2.1.1). Catalysed by transketolase: tkt.
(9) D-Fructose 6-phosphate <=> alpha-D-Glucose 6-phosphate. alpha-D-Glucose 6-phosphate <=> D-Fructose 6-phosphate (R13199, EC 5.3.1.9). Catalysed by glucose-6-phosphate isomerase: JBF11_00365.
(10) alpha-D-Glucose 6-phosphate <=> beta-D-Glucose 6-phosphate (R02739, EC 5.3.1.9). Catalysed by glucose-6-phosphate isomerase: JBF11_00365.

## Formaldehyde assimilation, ribulose monophosphate pathway (module M00345, partly present)
(1) D-Ribulose 5-phosphate + Formaldehyde <=> D-arabino-Hex-3-ulose 6-phosphate. Reaction R05338. No gene is listed for this step.
(2) D-arabino-Hex-3-ulose 6-phosphate <=> D-Fructose 6-phosphate. Reaction R05339. No gene is listed for this step.
(3) D-Fructose 6-phosphate => D-Fructose 1,6-bisphosphate. ATP + D-Fructose 6-phosphate <=> ADP + D-Fructose 1,6-bisphosphate (R00756, EC 2.7.1.11). Catalysed by 6-phosphofructokinase 1: JBF11_06290.
(4) D-Fructose 1,6-bisphosphate <=> D-Glyceraldehyde 3-phosphate. D-Fructose 1,6-bisphosphate <=> Glycerone phosphate + D-Glyceraldehyde 3-phosphate (R01068, EC 4.1.2.13). Catalysed by fructose-bisphosphate aldolase, class II: fba (JBF11_06555); fructose-bisphosphate aldolase / 2-amino-3,7-dideoxy-D-threo-hept-6-ulosonate synthase: JBF11_09505.

## Further reactions
D-Ribose 5-phosphate <=> 5-Phospho-alpha-D-ribose 1-diphosphate. ATP + D-Ribose 5-phosphate <=> AMP + 5-Phospho-alpha-D-ribose 1-diphosphate (R01049, EC 2.7.6.1). Catalysed by ribose-phosphate pyrophosphokinase: JBF11_06385.
D-Glyceraldehyde => D-Glycerate. D-Glyceraldehyde + H2O + Oxidized ferredoxin <=> D-Glycerate + H+ + Reduced ferredoxin (R08571, EC 1.2.7.5). Catalysed by aldehyde:ferredoxin oxidoreductase: JBF11_01150.
D-Fructose 1,6-bisphosphate => D-Fructose 6-phosphate. D-Fructose 1,6-bisphosphate + H2O <=> D-Fructose 6-phosphate + Orthophosphate (R00762, EC 3.1.3.11). Catalysed by fructose-1,6-bisphosphatase II: glpX (JBF11_00880); fructose-1,6-bisphosphatase I: fbp (JBF11_05785).
alpha-D-Glucose 6-phosphate <=> beta-D-Fructose 6-phosphate (R02740, EC 5.3.1.9). Catalysed by glucose-6-phosphate isomerase: JBF11_00365.
alpha-D-Ribose 1-phosphate <=> D-Ribose 5-phosphate (R01057, EC 5.4.2.2). Catalysed by phosphomannomutase / phosphoglucomutase: JBF11_08860, JBF11_10030.

## Modules complete in this genome
PRPP biosynthesis, ribose-5P => PRPP (M00005)
